Pathway: Benzoate degradation - Tahibacter amnicola
KEGG pathway tamn00362
Organism: Tahibacter amnicola (Prokaryotes > Bacteria > other Gammaproteobacteria > Tahibacter)
Derived from the reference map by orthology, which does not show that the pathway is active here.
Class: Metabolism > Xenobiotics biodegradation and metabolism

## Reactions
* 2-Hydroxymuconate semialdehyde => 2-Hydroxymuconate. 2-Hydroxymuconate semialdehyde + NAD+ + H2O <=> 2-Hydroxymuconate + NADH + H+ (R02762, EC 1.2.1.85). Catalysed by aminomuconate-semialdehyde/2-hydroxymuconate-6-semialdehyde dehydrogenase: N4264_19865.
* 3-Oxoadipyl-CoA => Succinyl-CoA + Acetyl-CoA. Succinyl-CoA + Acetyl-CoA <=> CoA + 3-Oxoadipyl-CoA (R00829, EC 2.3.1.16). Catalysed by acetyl-CoA acyltransferase: N4264_17895.
* 3,4-Dihydroxybenzoate => 3-Carboxy-cis,cis-muconate. 3,4-Dihydroxybenzoate + Oxygen <=> 3-Carboxy-cis,cis-muconate (R01631, EC 1.13.11.3). Catalysed by protocatechuate 3,4-dioxygenase, beta subunit: N4264_20175.
* 3-Hydroxypimeloyl-CoA => 3-Oxopimeloyl-CoA. 3-Hydroxypimeloyl-CoA + NAD+ <=> 3-Oxopimeloyl-CoA + NADH + H+ (R05305, EC 1.1.1.35). Catalysed by 3-hydroxyacyl-CoA dehydrogenase / enoyl-CoA hydratase / 3-hydroxybutyryl-CoA epimerase: N4264_08500; 3-hydroxyacyl-CoA dehydrogenase: N4264_17890.
* 3-Oxopimeloyl-CoA => Glutaryl-CoA. 3-Oxopimeloyl-CoA + CoA <=> Glutaryl-CoA + Acetyl-CoA (R05586, EC 2.3.1.16). Catalysed by acetyl-CoA acyltransferase: N4264_17895.
* Glutaryl-CoA => Crotonoyl-CoA. Glutaryl-CoA + Electron-transferring flavoprotein <=> Crotonoyl-CoA + Reduced electron-transferring flavoprotein + CO2 (R02488, EC 1.3.8.6). Catalysed by glutaryl-CoA dehydrogenase: N4264_07410.
* Crotonoyl-CoA => (S)-3-Hydroxybutanoyl-CoA. (S)-3-Hydroxybutanoyl-CoA <=> Crotonoyl-CoA + H2O (R03026, EC 4.2.1.17). Catalysed by 3-hydroxyacyl-CoA dehydrogenase / enoyl-CoA hydratase / 3-hydroxybutyryl-CoA epimerase: N4264_08500.
* Acetoacetyl-CoA => Acetyl-CoA. 2 Acetyl-CoA <=> CoA + Acetoacetyl-CoA (R00238, EC 2.3.1.16, 2.3.1.9). Catalysed by acetyl-CoA C-acetyltransferase: N4264_02095, N4264_19070; acetyl-CoA acyltransferase: N4264_17895.
